UDP-alpha-D-glucuronate biosynthesis in Aneurinibacillus aneurinilyticus ATCC 12856

Class: Nucleotide-sugar biosynthesis. Proteins placed by automatic annotation (unreviewed entries).

Sub-pathway: UDP-alpha-D-glucuronate from UDP-alpha-D-glucose
Step 1 of 1: UDP-glucose 6-dehydrogenase (EC 1.1.1.22). Genes: HMPREF0083_05175 (U1WX50)
  UDP-alpha-D-glucose + 2 NAD(+) + H2O = UDP-alpha-D-glucuronate + 2 NADH + 3 H(+) [RHEA:23596]
